Taurine and hypotaurine metabolism - Archangium gephyra
KEGG pathway age00430
Organism: Archangium gephyra (Prokaryotes > Bacteria > Myxococcota > Archangium)
Derived from the reference map by orthology, which does not show that the pathway is active here.
Class: Metabolism > Metabolism of other amino acids

[Reactions]
* Taurine => 5-L-Glutamyl-taurine. (5-L-Glutamyl)-peptide + Taurine <=> Peptide + 5-L-Glutamyl-taurine (R01687, EC 2.3.2.2). Catalysed by gamma-glutamyltranspeptidase / glutathione hydrolase: AA314_00404, AA314_02711.
* L-Alanine <=> Pyruvate. L-Alanine + NAD+ + H2O <=> Pyruvate + Ammonia + NADH + H+ (R00396, EC 1.4.1.1). Catalysed by alanine dehydrogenase: AA314_06038.
